Organism: Halopseudomonas phragmitis. Proteins placed by automatic annotation (unreviewed entries).

Sub-pathway: pyridoxal 5'-phosphate from pyridoxine 5'-phosphate
Step 1 of 1: pyridoxal 5'-phosphate synthase (EC 1.4.3.5). Genes: pdxH (BVH74_18445, A0A1V0B9Q6)
  pyridoxine 5'-phosphate + O2 = pyridoxal 5'-phosphate + H2O2 [RHEA:15149]
  pyridoxamine 5'-phosphate + O2 + H2O = pyridoxal 5'-phosphate + H2O2 + NH4(+) [RHEA:15817]

Pathway: pyridoxal 5'-phosphate salvage (cofactor metabolism) in Halopseudomonas phragmitis.
